Pathway: Cell cycle - Caulobacter - Candidatus Rickettsia kotlanii
KEGG pathway rkt04112
Organism: Candidatus Rickettsia kotlanii (Prokaryotes > Bacteria > Alphaproteobacteria > Rickettsia)
Derived from the reference map by orthology, which does not show that the pathway is active here.
Only part of this genome's gene assignments is listed here.
Class: Cellular Processes > Cell growth and death

[Interactions and regulation (reference wiring, genes placed by orthology)]
FLA4_07180 [pleC] activates pleD by phosphorylation.
dnaA induces expression of dnaB.
The complex of clpP + clpX inhibits FLA4_05130 [ctrA].
FLA4_05130 [ctrA] induces expression of ftsQ, ftsZ, ftsA, murG and pleD.

[Genes]
lon (FLA4_10190): Lon protease [K01338; EC 3.4.21.53]
clpP (FLA4_10890): ATP-dependent Clp protease proteolytic subunit [K01358; EC 3.4.21.92]
dnaA (FLA4_00010): chromosomal replication initiator protein [K02313]
dnaB (FLA4_11500): replicative DNA helicase [K02314; EC 5.6.2.3]
pleD (FLA4_07280): two-component system, cell cycle response regulator [K02488; EC 2.7.7.65]
murG (FLA4_09570): UDP-N-acetylglucosamine--N-acetylmuramyl-(pentapeptide) pyrophosphoryl-undecaprenol N-acetylglucosamine transferase [K02563; EC 2.4.1.227]
ftsZ (FLA4_00900): cell division protein FtsZ [K03531]
clpX (FLA4_01370): ATP-dependent Clp protease ATP-binding subunit ClpX [K03544]
ftsQ (FLA4_07430): cell division protein FtsQ [K03589]
ftsA (FLA4_07440): cell division protein FtsA [K03590]
FLA4_07180: two-component sensor histidine kinase [K07716; EC 2.7.13.3]
FLA4_06160: putative zinc metalloprotease [K11749; EC 3.4.24.-]
FLA4_05130: DNA-binding response regulator [K13584]
